Organism: Chinchilla lanigera
Source: Rat Genome Database Pathway Ontology annotations
Evidence codes: ISO sequence orthology

Genes annotated directly (8):
- Fdx1 (ferredoxin 1): ISO PMID:18821018
- Fdxr (ferredoxin reductase): ISO PMID:18821018
- Hsd3b2 (hydroxy-delta-5-steroid dehydrogenase, 3 beta- and steroid delta-isomerase 2): ISO PMID:15583024
- LOC102008255 (steroid 21-hydroxylase): ISO PMID:15583024
- LOC102011010 (steroid 17-alpha-hydroxylase/17,20 lyase): ISO PMID:17926129
- LOC102014960 (cholesterol side-chain cleavage enzyme, mitochondrial): ISO PMID:17926129
- Por (P450 (cytochrome) oxidoreductase): ISO PMID:17926129
- Star (steroidogenic acute regulatory protein): ISO PMID:18821018

Pathway: cortisol biosynthetic pathway
Those metabolic reactions involved in the synthesis of cortisol, a C21 glucocorticoid produced in the middle zone, the zona fasciculata, of the adrenal cortex from cholesterol as the precursor. It plays important roles in the metabolism of carbohydrates and other nutrients.
Identifier: PW:0000774
Parent terms: is a glucocorticoid biosynthetic pathway
